Organism: Barnesiella intestinihominis YIT 11860. Proteins placed by automatic annotation (unreviewed entries).

Member: preQ1 synthase (EC 1.7.1.13). Genes: queF (HMPREF9448_00607, K0XEW8)
  7-aminomethyl-7-carbaguanine + 2 NADP(+) = 7-cyano-7-carbaguanine + 2 NADPH + 3 H(+) [RHEA:13409]
Member: tRNA-guanosine(34) preQ1 transglycosylase (EC 2.4.2.29). Genes: tgt (HMPREF9448_00332, K0X403)
  7-aminomethyl-7-carbaguanine + guanosine(34) in tRNA = 7-aminomethyl-7-carbaguanosine(34) in tRNA + guanine [RHEA:24104]
Member: S-adenosylmethionine:tRNA ribosyltransferase-isomerase (EC 2.4.99.17). Genes: queA (HMPREF9448_02582, K0WUK7), queA (HMPREF9448_00806, K0XNH6)
  7-aminomethyl-7-carbaguanosine(34) in tRNA + S-adenosyl-L-methionine = epoxyqueuosine(34) in tRNA + adenine + L-methionine + 2 H(+) [RHEA:32155]

Pathway: tRNA-queuosine biosynthesis (trna modification) in Barnesiella intestinihominis YIT 11860.
